Organism: Cinclus mexicanus. Proteins placed by automatic annotation (unreviewed entries).

Sub-pathway: FMN from riboflavin (ATP route)
Step 1 of 1: riboflavin kinase (EC 2.7.1.26). Genes: Rfk (CINMEX_R13967, A0A7L2JDU1)
  riboflavin + ATP = FMN + ADP + H(+) [RHEA:14357]

Pathway: FMN biosynthesis (cofactor biosynthesis) in Cinclus mexicanus.
